Organism: Spirodela polyrhiza
Source: MapMan bin assignment (PLAZA 5.0)

ATP-binding component CcmA (1):
Spipo1G0121300

MapMan bin: Cellular respiration > oxidative phosphorylation > cytochrome c > CCM cytochrome c maturation system (system I) > CcmABC complex
Identifier: 2.4.4.2.1
Parent bin: Cellular respiration > oxidative phosphorylation > cytochrome c > CCM cytochrome c maturation system (system I)
Child terms with annotated genes: Cellular respiration > oxidative phosphorylation > cytochrome c > CCM cytochrome c maturation system (system I) > CcmABC complex > ATP-binding component CcmA (1)
